# Phosphotransferase system (PTS) - Caldicellulosiruptor hydrothermalis
KEGG pathway chd02060
Organism: Caldicellulosiruptor hydrothermalis (Prokaryotes > Bacteria > other Bacillota > Caldicellulosiruptor)
Genes are placed on KEGG's reference pathway by orthology. The organism may not use every step.
Class: Environmental Information Processing > Membrane transport

The phosphoenolpyruvate (PEP)-dependent phosphotransferase system (PTS) is a major mechanism used by bacteria for uptake of carbohydrates, particularly hexoses, hexitols, and disaccharides, where the source of energy is from PEP. The PTS consists of two general components, enzyme I (EI) and histidine phosphocarrier protein (HPr), and of membrane-bound sugar specific permeases (enzymes II). Each enzyme II (EII) complex consists of one or two hydrophobic integral membrane domains (domains C and D) and two hydrophilic domains (domains A and B). EII complexes may exist as distinct proteins or as a single multidomain protein. The PTS catalyzes the uptake of carbohydrates and their conversion into their respective phosphoesters during transport. There are four successive phosphoryl transfers in the PTS. Initial autophosphorylation of EI, using PEP as a substrate, is followed by transfer of the phosphoryl group from EI to HPr. EIIA catalyzes the self-phosphoryl transfer from HPr after which the phosphoryl group is transferred to histidine or cysteine residues of EIIB. The sugar is transported through the membrane-bound EIIC and is phosphorylated by the appropriate sugar-specific EIIB.

Interactions and regulation (reference wiring, genes placed by orthology):
* Calhy_2475 [ptsI] activates Calhy_1445 [ptsH]/Calhy_2300 [ptsH]/Calhy_2476 [ptsH] by phosphorylation.
* Calhy_1445 [ptsH]/Calhy_2300 [ptsH]/Calhy_2476 [ptsH] activates Calhy_2477 [fruA] by phosphorylation.
* Calhy_2479 [fruK] is linked to beta-D-Fructose 1,6-bisphosphate (relation type not given).
* Nitrogen is linked to Calhy_2478 [ptsN] (relation type not given).

Genes:
* Calhy_2475: phosphoenolpyruvate-protein phosphotransferase [K08483; EC 2.7.3.9]
* Calhy_1445: Phosphotransferase system, phosphocarrier protein HPr [K02784]
* Calhy_2300: Phosphotransferase system, phosphocarrier protein HPr [K02784]
* Calhy_2476: Phosphotransferase system, phosphocarrier protein HPr [K02784]
* Calhy_2477: PTS system, fructose subfamily, IIC subunit [K02770; EC 2.7.1.202]
* Calhy_2479: 1-phosphofructokinase [K00882; EC 2.7.1.56]
* Calhy_2478: putative PTS IIA-like nitrogen-regulatory protein PtsN [K02806; EC 2.7.1.-]
